EMBL GEMs Lactobacillus paracollinoides TMW 1 1994: Folate Metabolism
Organism: Lactobacillus paracollinoides TMW 1 1994
13 reactions and 11 genes.
The model file names no subsystems; reactions are grouped by the subsystem or pathway that their identifiers have in BiGG, VMH, KEGG or MetaCyc, so a group may be only a fragment of its pathway.

1. Dihydrofolate reductase
   7,8-Dihydrofolate + NADP+ <=> NADPH + Folate  (cytosol)
   Genes: WP_054709988.1

2. Formate-tetrahydrofolate ligase, EC 6.3.4.3
   ATP + Formate + 5,6,7,8-Tetrahydrofolate => 10-Formyltetrahydrofolate + ADP + Phosphate  (cytosol)
   Genes: WP_054707032.1 or WP_054707172.1

3. Methenyltetrahydrofolate cyclohydrolase, EC 3.5.4.9
   H2O + 5,10-Methenyltetrahydrofolate <=> 10-Formyltetrahydrofolate + H+  (cytosol)
   Genes: WP_054707032.1 or WP_054707172.1 or WP_065902580.1

4. Glycolaldehyde dehydrogenase, EC 1.2.1.21
   Glycolaldehyde + H2O + NAD+ => Glycolate + 2 H+ + NADH  (cytosol)
   Genes: WP_065902833.1

5. Glycine Cleavage System, EC 2.1.2.10
   Glycine + NAD+ + 5,6,7,8-Tetrahydrofolate => CO2 + 5,10-Methylenetetrahydrofolate + NADH + Ammonium  (cytosol)
   Genes: WP_054710402.1

6. Methylenetetrahydrofolate dehydrogenase (NADP), EC 1.5.1.5
   5,10-Methylenetetrahydrofolate + NADP+ <=> 5,10-Methenyltetrahydrofolate + NADPH  (cytosol)
   Genes: WP_054707032.1 or WP_065902580.1

7. Tetrahydrofolate aminomethyltransferase, EC 2.1.2.10
   H2O + 5,10-Methenyltetrahydrofolate => 5-Formyltetrahydrofolate + H+  (cytosol)
   Genes: WP_065902857.1

8. 5 formethyltetrahydrofolate cyclo ligase, EC 6.3.3.2
   5-Formyltetrahydrofolate + ATP => ADP + 5,10-Methenyltetrahydrofolate + Phosphate  (cytosol)
   Genes: WP_065912191.1

9. Methylenetetrahydrofolate dehydrogenase  NAD, EC 1.5.1.15
   5,10-Methylenetetrahydrofolate + NAD+ => 5,10-Methenyltetrahydrofolate + NADH  (cytosol)
   Genes: WP_065902580.1

10. 5,10-methylenetetrahydrofolate reductase (NADH), EC 1.5.1.20
   2 H+ + 5,10-Methylenetetrahydrofolate + NADH => 5-Methyltetrahydrofolate + NAD+  (cytosol)
   Genes: WP_065928421.1

11. 5,10-methylenetetrahydrofolate reductase (NADH), EC 1.5.1.20
   H+ + 5,10-Methylenetetrahydrofolate + NADH => 5-Methyltetrahydrofolate + NAD+  (cytosol)
   Genes: WP_065928421.1

12. 2-amino-4-hydroxy-6-hydroxymethyldihydropteridine diphosphokinase
   ATP + 2 Amino 4 hydroxy 6 hydroxymethyl 7 8 dihydropteridine => AMP + H+ + 2 Amino 4 hydroxy 6 hydroxymethyl 7 8 dihydropteridine diphosphate  (cytosol)
   Genes: WP_054710630.1

13. Dihydropteroate synthase, EC 2.5.1.15
   4-Aminobenzoate + 2 Amino 4 hydroxy 6 hydroxymethyl 7 8 dihydropteridine diphosphate => Dihydropteroate + Diphosphate  (cytosol)
   Genes: WP_065901745.1

Genes: WP_054709988.1, WP_065901745.1, WP_065912191.1, WP_054707032.1, WP_054707172.1, WP_065902833.1, WP_054710402.1, WP_054710630.1, WP_065902580.1, WP_065928421.1, WP_065902857.1